A KEGG organism pathway
Organism: Glossina fuscipes (tsetse fly) (Eukaryotes > Animals > Insects > Diptera)
The steps and any description are KEGG's general ones. This genome's genes are matched to them by orthology.

## Interactions and regulation (reference wiring, genes placed by orthology)
- Key: -> activation, -| inhibition, => induced expression, =| repressed expression, --- binding, -+- dissociation, ..> indirect effect, -/- lost interaction, ... state change.
- Syb/119631436 [VAMP2] -> Syx1A
- Ykt6 -> the complex of Vti1a/Vti1b + 119644997 [STX8] + Syx7
- Bet1 -> the complex of Sec22 + Membrin + Syx5
- Sec22 -> the complex of Sec20 + Use1 + Syx18

## Genes
- Syx1A (119638435): syntaxin-1A [K04560]
- Syx7 (119632178): syntaxin-7 [K08488]
- Syx16 (119637574): syntaxin-16 [K08489]
- Syx5 (119633313): syntaxin-5 [K08490]
- Syx17 (119631525): syntaxin-17 [K08491]
- Syx18 (119639345): syntaxin-18 [K08492]
- Vti1a (119633477): vesicle transport through interaction with t-SNAREs homolog 1A [K08493]
- Vti1b (119634424): vesicle transport through interaction with t-SNAREs homolog 1B [K08493]
- Gos28 (119635042): Golgi SNAP receptor complex member 1 [K08495]
- Membrin (119631836): probable Golgi SNAP receptor complex member 2 [K08496]
- Sec20 (119638047): vesicle transport protein SEC20 [K08497]
- 119641212: syntaxin-6 isoform X1 [K08498]
- 119644997: syntaxin-8 [K08501]
- Bet1 (119632296): BET1 homolog [K08504]
- Use1 (119632669): vesicle transport protein USE1 isoform X1 [K08507]
- Snap29 (119636544): synaptosomal-associated protein 29 [K08509]
- 119631436: vesicle-associated membrane protein 2 isoform X1 [K13504]
- Syb (119640963): synaptobrevin isoform X1 [K13504]
- Vamp7 (119637588): vesicle-associated membrane protein 7 [K08515]
- Ykt6 (119641296): synaptobrevin homolog YKT6 [K08516]
- Sec22 (119637119): vesicle-trafficking protein SEC22b-B [K08517]

Name of this pathway: SNARE interactions in vesicular transport - Glossina fuscipes (tsetse fly)
KEGG pathway gfs04130
Class: Genetic Information Processing > Folding, sorting and degradation
